MapMan bin: RNA biosynthesis > transcriptional regulation > transcription factor (BZR)
Species: Chenopodium quinoa
Database: MapMan bin assignment (MapMan store resource 546)
Identifier: 15.5.36
Parent bin: RNA biosynthesis > transcriptional regulation

Genes assigned to this bin (12):
- aur62039493-ra
- aur62003188-ra
- aur62019613-ra
- aur62030767-ra
- aur62030525-ra
- aur62004350-ra
- aur62041671-ra
- aur62037591-ra
- aur62022556-ra
- aur62041807-ra
- aur62017398-ra
- aur62033856-ra
